Bile acid biosynthesis in Hypocryptadius cinnamomeus

Class: Lipid metabolism. Proteins placed by automatic annotation (unreviewed entries).

Other members. Genes: Cyp7a1 (HYPCIN_R10859, A0A7L2Q515)
